Spermidine biosynthesis in Brevibacterium picturae

Class: Amine and polyamine biosynthesis. Proteins placed by automatic annotation (unreviewed entries).

Sub-pathway: spermidine from putrescine
Step 1 of 1: spermidine synthase (EC 2.5.1.16). Genes: speE (SAMN04489751_0825, A0A1H1N219)
  S-adenosyl 3-(methylsulfanyl)propylamine + putrescine = S-methyl-5'-thioadenosine + spermidine + H(+) [RHEA:12721]
